Organism: Cucumis sativus
Source: MapMan bin assignment (MapMan store resource 536)

Genes assigned to this bin (1):
- csav3_6g038300

MapMan bin: Phytohormone action > signalling peptides > NCRP (non-cysteine-rich-peptide) category > IDL-peptide activity > regulatory phosphatase of receptor kinase (KAPP)
Identifier: 11.10.1.5.3
Parent bin: Phytohormone action > signalling peptides > NCRP (non-cysteine-rich-peptide) category > IDL-peptide activity
